A KEGG organism pathway
Organism: Streptomyces argyrophylli (Prokaryotes > Bacteria > Actinomycetota > Streptomyces)
Derived from the reference map by orthology, which does not show that the pathway is active here.

Reactions:
- Dolichyl phosphate D-mannose + [Protein]-L-serine => (Man)1 (Ser/Thr)1. Dolichyl phosphate D-mannose + [Protein]-L-serine <=> Dolichyl phosphate + G13027 (R07620, EC 2.4.1.109). Catalysed by dolichyl-phosphate-mannose-protein mannosyltransferase: HKX69_20005.

The pathway described above: Mannose type O-glycan biosynthesis - Streptomyces argyrophylli
KEGG pathway sarg00515
Class: Metabolism > Glycan biosynthesis and metabolism
